Organism: Orientia tsutsugamushi str. Gilliam. Proteins placed by automatic annotation (unreviewed entries).

Sub-pathway: menaquinol from 1,4-dihydroxy-2-naphthoate
Step 2 of 2: demethylmenaquinone methyltransferase (EC 2.1.1.163); 2-methoxy-6-polyprenyl-1,4-benzoquinol methylase (EC 2.1.1.201). Genes: coq7 (GILLIAM_02197, A0A0F3MFX8)
  a 2-demethylmenaquinol + S-adenosyl-L-methionine = a menaquinol + S-adenosyl-L-homocysteine + H(+) [RHEA:42640]
  a 2-methoxy-6-(all-trans-polyprenyl)benzene-1,4-diol + S-adenosyl-L-methionine = a 5-methoxy-2-methyl-3-(all-trans-polyprenyl)benzene-1,4-diol + S-adenosyl-L-homocysteine + H(+) [RHEA:28286]

Pathway: menaquinone biosynthesis (quinol/quinone metabolism) in Orientia tsutsugamushi str. Gilliam.
